Organism: Populus trichocarpa
Source: PlantRegMap
Method: promoter scan with the factor's binding motif, no further support

Genes with the motif in their promoter (1359):
Potri.001G006400, Potri.001G009700, Potri.001G011100, Potri.001G025000, Potri.001G025500, Potri.001G037400, Potri.001G040100, Potri.001G041400, Potri.001G041800, Potri.001G047200, Potri.001G048200, Potri.001G051700, Potri.001G055300, Potri.001G056700, Potri.001G065400, Potri.001G065500, Potri.001G067500, Potri.001G070600, Potri.001G077700, Potri.001G080000, Potri.001G084100, Potri.001G085200, Potri.001G086100, Potri.001G094700, Potri.001G094900,
Potri.001G095100, Potri.001G096700, Potri.001G103700, Potri.001G104000, Potri.001G105200, Potri.001G110700, Potri.001G110800, Potri.001G111900, Potri.001G115000, Potri.001G115100, Potri.001G116700, Potri.001G116800, Potri.001G123500, Potri.001G123900, Potri.001G124600, Potri.001G124700, Potri.001G127300, Potri.001G127400, Potri.001G128600, Potri.001G129500, Potri.001G136500, Potri.001G137200, Potri.001G137800, Potri.001G138500, Potri.001G138600,
Potri.001G140500, Potri.001G141400, Potri.001G144700, Potri.001G148300, Potri.001G154600, Potri.001G164000, Potri.001G164700, Potri.001G167900, Potri.001G169800, Potri.001G170500, Potri.001G172100, Potri.001G172400, Potri.001G178500, Potri.001G181500, Potri.001G187500, Potri.001G190200, Potri.001G194600, Potri.001G200400, Potri.001G201200, Potri.001G205300, Potri.001G205400, Potri.001G206100, Potri.001G209200, Potri.001G211200, Potri.001G211500,
Potri.001G217700, Potri.001G220800, Potri.001G222600, Potri.001G224500, Potri.001G233700, Potri.001G234200, Potri.001G236400, Potri.001G238100, Potri.001G240200, Potri.001G241800, Potri.001G243100, Potri.001G245000, Potri.001G245100, Potri.001G245200, Potri.001G254100, Potri.001G266600, Potri.001G267600, Potri.001G268400, Potri.001G272300, Potri.001G274500, Potri.001G275700, Potri.001G279200, Potri.001G279300, Potri.001G280100, Potri.001G281700,
Potri.001G287800, Potri.001G290100, Potri.001G290500, Potri.001G293800, Potri.001G296500, Potri.001G297900, Potri.001G302100, Potri.001G303900, Potri.001G304800, Potri.001G304900, Potri.001G305100, Potri.001G308800, Potri.001G309800, Potri.001G313300, Potri.001G315800, Potri.001G323800, Potri.001G327200, Potri.001G328800, Potri.001G331800, Potri.001G332300, Potri.001G332400, Potri.001G333600, Potri.001G336300, Potri.001G339400, Potri.001G344200,
Potri.001G346200, Potri.001G350000, Potri.001G350600, Potri.001G352600, Potri.001G352700, Potri.001G356500, Potri.001G357300, Potri.001G359500, Potri.001G364400, Potri.001G366200, Potri.001G369100, Potri.001G369600, Potri.001G378900, Potri.001G385200, Potri.001G392800, Potri.001G396800, Potri.001G396900, Potri.001G400300, Potri.001G404100, Potri.001G406800, Potri.001G408800, Potri.001G411700, Potri.001G411800, Potri.001G412100, Potri.001G416500,
Potri.001G416700, Potri.001G423000, Potri.001G429000, Potri.001G431100, Potri.001G441800, Potri.001G444100, Potri.001G444300, Potri.001G449500, Potri.001G457900, Potri.001G459200, Potri.001G461400, Potri.001G469100, Potri.001G471400, Potri.001G472800, Potri.002G000800, Potri.002G003200, Potri.002G004100, Potri.002G004600, Potri.002G005300, Potri.002G007100, Potri.002G007700, Potri.002G007800, Potri.002G009700, Potri.002G014800, Potri.002G015100,
Potri.002G015900, Potri.002G018900, Potri.002G019900, Potri.002G021800, Potri.002G022200, Potri.002G023100, Potri.002G024200, Potri.002G028500, Potri.002G029100, Potri.002G032600, Potri.002G033200, Potri.002G034200, Potri.002G037000, Potri.002G037700, Potri.002G038700, Potri.002G040200, Potri.002G041500, Potri.002G042800, Potri.002G051000, Potri.002G052300, Potri.002G052400, Potri.002G053100, Potri.002G054700, Potri.002G055000, Potri.002G055100,
Potri.002G056600, Potri.002G059300, Potri.002G060200, Potri.002G063000, Potri.002G064000, Potri.002G065200, Potri.002G068800, Potri.002G070500, Potri.002G071400, Potri.002G073100, Potri.002G077900, Potri.002G079900, Potri.002G082400, Potri.002G082500, Potri.002G083800, Potri.002G088700, Potri.002G093200, Potri.002G093500, Potri.002G093900, Potri.002G094000, Potri.002G094100, Potri.002G097600, Potri.002G097800, Potri.002G101300, Potri.002G101400,
Potri.002G105700, Potri.002G107000, Potri.002G109500, Potri.002G112100, Potri.002G112600, Potri.002G113000, Potri.002G115500, Potri.002G118100, Potri.002G119300, Potri.002G119400, Potri.002G123300, Potri.002G125800, Potri.002G129800, Potri.002G134400, Potri.002G135100, Potri.002G138100, Potri.002G140500, Potri.002G147500, Potri.002G147800, Potri.002G149400, Potri.002G149600, Potri.002G154000, Potri.002G154200, Potri.002G157700, Potri.002G161100,
Potri.002G161900, Potri.002G162600, Potri.002G165400, Potri.002G168700, Potri.002G170000, Potri.002G170500, Potri.002G170600, Potri.002G172000, Potri.002G173000, Potri.002G174000, Potri.002G176200, Potri.002G178900, Potri.002G181400, Potri.002G182000, Potri.002G182500, Potri.002G185500, Potri.002G186800, Potri.002G188400, Potri.002G188700, Potri.002G189900, Potri.002G193100, Potri.002G193900, Potri.002G194800, Potri.002G195300, Potri.002G197700,
Potri.002G197900, Potri.002G201900, Potri.002G207700, Potri.002G213200, Potri.002G214500, Potri.002G219200, Potri.002G222100, Potri.002G222700, Potri.002G224100, Potri.002G224600, Potri.002G227200, Potri.002G234700, Potri.002G239500, Potri.002G242600, Potri.002G245300, Potri.002G256600, Potri.002G257100, Potri.003G006100, Potri.003G006200, Potri.003G010600, Potri.003G010700, Potri.003G010800, Potri.003G010900, Potri.003G011000, Potri.003G011100,
Potri.003G017100, Potri.003G031500, Potri.003G032100, Potri.003G032200, Potri.003G038500, Potri.003G044200, Potri.003G045000, Potri.003G057400, Potri.003G061900, Potri.003G063400, Potri.003G063500, Potri.003G071600, Potri.003G077500, Potri.003G077700, Potri.003G079700, Potri.003G082400, Potri.003G085900, Potri.003G092700, Potri.003G096700, Potri.003G098200, Potri.003G099700, Potri.003G100500, Potri.003G101400, Potri.003G101600, Potri.003G107500,
Potri.003G110000, Potri.003G110600, Potri.003G112600, Potri.003G117000, Potri.003G117100, Potri.003G119700, Potri.003G120900, Potri.003G124800, Potri.003G127000, Potri.003G129200, Potri.003G136100, Potri.003G136200, Potri.003G137400, Potri.003G140200, Potri.003G140300, Potri.003G142100, Potri.003G149000, Potri.003G151700, Potri.003G154600, Potri.003G154700, Potri.003G158800, Potri.003G161400, Potri.003G162300, Potri.003G165000, Potri.003G165800,
Potri.003G169300, Potri.003G171500, Potri.003G172400, Potri.003G173200, Potri.003G176600, Potri.003G181700, Potri.003G184900, Potri.003G185500, Potri.003G188500, Potri.003G191200, Potri.003G191400, Potri.003G193900, Potri.003G198300, Potri.003G206100, Potri.003G210000, Potri.003G211100, Potri.003G211200, Potri.003G219700, Potri.004G001600, Potri.004G004100, Potri.004G016000, Potri.004G018600, Potri.004G031700, Potri.004G032200, Potri.004G033600,
Potri.004G038800, Potri.004G040200, Potri.004G042700, Potri.004G047100, Potri.004G048200, Potri.004G050500, Potri.004G058500, Potri.004G071900, Potri.004G080100, Potri.004G084000, Potri.004G085500, Potri.004G085600, Potri.004G091300, Potri.004G093900, Potri.004G095800, Potri.004G099500, Potri.004G101700, Potri.004G107100, Potri.004G107900, Potri.004G116800, Potri.004G124500, Potri.004G125000, Potri.004G128200, Potri.004G131600, Potri.004G135700,
Potri.004G135800, Potri.004G138300, Potri.004G140100, Potri.004G140300, Potri.004G140500, Potri.004G145200, Potri.004G157700, Potri.004G159400, Potri.004G161900, Potri.004G162200, Potri.004G167500, Potri.004G168800, Potri.004G169200, Potri.004G172300, Potri.004G175200, Potri.004G175300, Potri.004G176300, Potri.004G180900, Potri.004G187300, Potri.004G188200, Potri.004G200900, Potri.004G201300, Potri.004G207200, Potri.004G219600, Potri.004G220300,
Potri.004G220900, Potri.004G221100, Potri.004G226900, Potri.004G227100, Potri.004G227200, Potri.004G232600, Potri.005G001000, Potri.005G001600, Potri.005G001800, Potri.005G004200, Potri.005G006400, Potri.005G006600, Potri.005G006800, Potri.005G007400, Potri.005G008800, Potri.005G013100, Potri.005G015100, Potri.005G015700, Potri.005G016100, Potri.005G018800, Potri.005G020800, Potri.005G021800, Potri.005G025600, Potri.005G041100, Potri.005G042400,
Potri.005G042900, Potri.005G044100, Potri.005G047500, Potri.005G048200, Potri.005G048600, Potri.005G053900, Potri.005G063300, Potri.005G065100, Potri.005G066100, Potri.005G066200, Potri.005G075800, Potri.005G077200, Potri.005G077600, Potri.005G079800, Potri.005G082200, Potri.005G086300, Potri.005G086800, Potri.005G087300, Potri.005G087400, Potri.005G087500, Potri.005G092500, Potri.005G093700, Potri.005G096000, Potri.005G096700, Potri.005G099500,
Potri.005G101300, Potri.005G106300, Potri.005G108500, Potri.005G109900, Potri.005G114400, Potri.005G119800, Potri.005G121900, Potri.005G122600, Potri.005G123800, Potri.005G125700, Potri.005G129900, Potri.005G133300, Potri.005G139600, Potri.005G149200, Potri.005G150300, Potri.005G153000, Potri.005G153100, Potri.005G153800, Potri.005G156400, Potri.005G156700, Potri.005G156900, Potri.005G157400, Potri.005G158500, Potri.005G160700, Potri.005G160900,
Potri.005G168600, Potri.005G177200, Potri.005G178900, Potri.005G182800, Potri.005G185700, Potri.005G189800, Potri.005G190900, Potri.005G191000, Potri.005G194700, Potri.005G195500, Potri.005G201400, Potri.005G201800, Potri.005G202300, Potri.005G203100, Potri.005G209700, Potri.005G213800, Potri.005G223300, Potri.005G225000, Potri.005G225400, Potri.005G234000, Potri.005G237600, Potri.005G239900, Potri.005G241300, Potri.005G248100, Potri.005G249700,
Potri.005G250800, Potri.005G251600, Potri.005G254100, Potri.005G256300, Potri.005G256700, Potri.005G257400, Potri.005G259000, Potri.005G260400, Potri.006G008900, Potri.006G024100, Potri.006G026300, Potri.006G026700, Potri.006G039200, Potri.006G040300, Potri.006G044100, Potri.006G044700, Potri.006G046700, Potri.006G048800, Potri.006G051000, Potri.006G052700, Potri.006G057300, Potri.006G057700, Potri.006G058400, Potri.006G065300, Potri.006G066200,
Potri.006G070400, Potri.006G072100, Potri.006G072400, Potri.006G075600, Potri.006G076700, Potri.006G081600, Potri.006G082900, Potri.006G083000, Potri.006G087800, Potri.006G092700, Potri.006G093600, Potri.006G095200, Potri.006G095400, Potri.006G105200, Potri.006G115100, Potri.006G116200, Potri.006G117700, Potri.006G123200, Potri.006G128600, Potri.006G128800, Potri.006G132100, Potri.006G133300, Potri.006G139200, Potri.006G141500, Potri.006G151000,
Potri.006G154000, Potri.006G160900, Potri.006G164600, Potri.006G165500, Potri.006G165700, Potri.006G165900, Potri.006G167900, Potri.006G177200, Potri.006G180600, Potri.006G180800, Potri.006G182800, Potri.006G185300, Potri.006G186200, Potri.006G189500, Potri.006G190400, Potri.006G192100, Potri.006G196400, Potri.006G197000, Potri.006G202100, Potri.006G205600, Potri.006G208100, Potri.006G213400, Potri.006G213800, Potri.006G214200, Potri.006G214500,
Potri.006G215200, Potri.006G215300, Potri.006G217600, Potri.006G218700, Potri.006G221900, Potri.006G222500, Potri.006G226000, Potri.006G229900, Potri.006G231400, Potri.006G234300, Potri.006G237000, Potri.006G242400, Potri.006G242600, Potri.006G249200, Potri.006G256400, Potri.006G258100, Potri.006G260700, Potri.006G263300, Potri.006G266700, Potri.006G266800, Potri.006G268600, Potri.006G268900, Potri.006G269100, Potri.006G270200, Potri.006G274400,
Potri.006G276700, Potri.006G280100, Potri.006G280800, Potri.007G006900, Potri.007G011000, Potri.007G014600, Potri.007G021900, Potri.007G030900, Potri.007G032200, Potri.007G033700, Potri.007G036700, Potri.007G043400, Potri.007G046000, Potri.007G048200, Potri.007G049000, Potri.007G049200, Potri.007G051100, Potri.007G051600, Potri.007G059800, Potri.007G060600, Potri.007G061700, Potri.007G063800, Potri.007G066300, Potri.007G067500, Potri.007G076600,
Potri.007G079800, Potri.007G083900, Potri.007G088100, Potri.007G088900, Potri.007G105900, Potri.007G110200, Potri.007G119500, Potri.007G121900, Potri.007G127900, Potri.007G129700, Potri.007G130300, Potri.007G131200, Potri.007G132100, Potri.007G135100, Potri.007G144800, Potri.007G146500, Potri.008G002300, Potri.008G007500, Potri.008G010400, Potri.008G015200, Potri.008G016100, Potri.008G018000, Potri.008G018400, Potri.008G020600, Potri.008G020700,
Potri.008G020900, Potri.008G022100, Potri.008G031800, Potri.008G035800, Potri.008G038100, Potri.008G038200, Potri.008G041800, Potri.008G044800, Potri.008G047500, Potri.008G050200, Potri.008G050700, Potri.008G052600, Potri.008G061600, Potri.008G062700, Potri.008G068900, Potri.008G069100, Potri.008G069400, Potri.008G070000, Potri.008G072400, Potri.008G074500, Potri.008G078300, Potri.008G080700, Potri.008G083600, Potri.008G083700, Potri.008G084200,
Potri.008G088100, Potri.008G090400, Potri.008G090800, Potri.008G092000, Potri.008G096400, Potri.008G099300, Potri.008G101100, Potri.008G101500, Potri.008G103200, Potri.008G103800, Potri.008G112600, Potri.008G114200, Potri.008G117100, Potri.008G117200, Potri.008G118000, Potri.008G121400, Potri.008G125000, Potri.008G125800, Potri.008G127200, Potri.008G131500, Potri.008G133900, Potri.008G134800, Potri.008G136800, Potri.008G137100, Potri.008G141600,
Potri.008G141700, Potri.008G142200, Potri.008G144100, Potri.008G144800, Potri.008G147700, Potri.008G151700, Potri.008G154700, Potri.008G159500, Potri.008G159900, Potri.008G165400, Potri.008G166400, Potri.008G167400, Potri.008G168600, Potri.008G171400, Potri.008G172000, Potri.008G172500, Potri.008G174300, Potri.008G177700, Potri.008G185400, Potri.008G187500, Potri.008G190000, Potri.008G195900, Potri.008G198000, Potri.008G209000, Potri.008G224200,
Potri.009G003000, Potri.009G006500, Potri.009G018700, Potri.009G020700, Potri.009G021500, Potri.009G023400, Potri.009G031700, Potri.009G033300, Potri.009G034000, Potri.009G035400, Potri.009G037500, Potri.009G037700, Potri.009G044100, Potri.009G050600, Potri.009G051700, Potri.009G055700, Potri.009G062000, Potri.009G062200, Potri.009G062700, Potri.009G064300, Potri.009G068200, Potri.009G070300, Potri.009G072600, Potri.009G074000, Potri.009G079000,
Potri.009G079800, Potri.009G081400, Potri.009G090700, Potri.009G095800, Potri.009G098100, Potri.009G099800, Potri.009G100200, Potri.009G100700, Potri.009G101300, Potri.009G110000, Potri.009G111800, Potri.009G115700, Potri.009G128700, Potri.009G129000, Potri.009G129600, Potri.009G129700, Potri.009G131800, Potri.009G132500, Potri.009G133200, Potri.009G135200, Potri.009G136600, Potri.009G140100, Potri.009G143400, Potri.009G144600, Potri.009G147200,
Potri.009G147400, Potri.009G147700, Potri.009G151500, Potri.009G163100, Potri.009G166100, Potri.009G168700, Potri.010G013200, Potri.010G014800, Potri.010G017600, Potri.010G018300, Potri.010G018400, Potri.010G020300, Potri.010G020900, Potri.010G027500, Potri.010G044400, Potri.010G048200, Potri.010G050900, Potri.010G051400, Potri.010G051500, Potri.010G054600, Potri.010G055900, Potri.010G060700, Potri.010G064500, Potri.010G065000, Potri.010G066200,
Potri.010G071400, Potri.010G073300, Potri.010G081400, Potri.010G082500, Potri.010G082700, Potri.010G086200, Potri.010G086300, Potri.010G087900, Potri.010G089300, Potri.010G089700, Potri.010G092200, Potri.010G094100, Potri.010G095800, Potri.010G096100, Potri.010G103800, Potri.010G109300, Potri.010G110000, Potri.010G116500, Potri.010G119400, Potri.010G119700, Potri.010G120700, Potri.010G127000, Potri.010G128200, Potri.010G131800, Potri.010G138000,
Potri.010G140600, Potri.010G143000, Potri.010G146600, Potri.010G147800, Potri.010G152800, Potri.010G154700, Potri.010G158700, Potri.010G160100, Potri.010G160600, Potri.010G166100, Potri.010G168500, Potri.010G169200, Potri.010G176000, Potri.010G184800, Potri.010G187100, Potri.010G189800, Potri.010G190800, Potri.010G191500, Potri.010G194300, Potri.010G194400, Potri.010G195000, Potri.010G195700, Potri.010G197900, Potri.010G198000, Potri.010G198700,
Potri.010G199400, Potri.010G201500, Potri.010G206200, Potri.010G206600, Potri.010G208000, Potri.010G211000, Potri.010G212300, Potri.010G212900, Potri.010G215500, Potri.010G217300, Potri.010G217400, Potri.010G220100, Potri.010G221500, Potri.010G222300, Potri.010G223300, Potri.010G225200, Potri.010G225400, Potri.010G230100, Potri.010G232100, Potri.010G234300, Potri.010G236500, Potri.010G237700, Potri.010G246300, Potri.011G005700, Potri.011G008400,
Potri.011G009500, Potri.011G011400, Potri.011G012700, Potri.011G016000, Potri.011G038700, Potri.011G040800, Potri.011G043400, Potri.011G044000, Potri.011G044500, Potri.011G046500, Potri.011G047900, Potri.011G048700, Potri.011G053300, Potri.011G055100, Potri.011G056800, Potri.011G057700, Potri.011G060800, Potri.011G062400, Potri.011G063800, Potri.011G070000, Potri.011G073800, Potri.011G079000, Potri.011G081500, Potri.011G083900, Potri.011G084300,
Potri.011G087200, Potri.011G090600, Potri.011G107800, Potri.011G109500, Potri.011G110800, Potri.011G115000, Potri.011G122900, Potri.011G124000, Potri.011G130400, Potri.011G142000, Potri.011G146800, Potri.011G152000, Potri.011G152200, Potri.011G154000, Potri.011G154400, Potri.011G163300, Potri.012G000500, Potri.012G002500, Potri.012G006100, Potri.012G013000, Potri.012G017500, Potri.012G021400, Potri.012G024400, Potri.012G025200, Potri.012G025600,
Potri.012G026500, Potri.012G028200, Potri.012G032900, Potri.012G035800, Potri.012G035900, Potri.012G036100, Potri.012G040500, Potri.012G048800, Potri.012G050700, Potri.012G053100, Potri.012G054900, Potri.012G057200, Potri.012G057500, Potri.012G058100, Potri.012G058300, Potri.012G059000, Potri.012G064300, Potri.012G071500, Potri.012G078800, Potri.012G081400, Potri.012G094000, Potri.012G094400, Potri.012G102300, Potri.012G105000, Potri.012G106200,
Potri.012G108200, Potri.012G108600, Potri.012G111200, Potri.012G118600, Potri.012G120000, Potri.012G134200, Potri.012G141700, Potri.012G142200, Potri.012G145800, Potri.013G001400, Potri.013G004900, Potri.013G006700, Potri.013G009500, Potri.013G010000, Potri.013G011000, Potri.013G018400, Potri.013G018600, Potri.013G020900, Potri.013G025200, Potri.013G028100, Potri.013G028800, Potri.013G030400, Potri.013G034900, Potri.013G037200, Potri.013G048400,
Potri.013G055800, Potri.013G059300, Potri.013G065000, Potri.013G066600, Potri.013G070600, Potri.013G079600, Potri.013G092000, Potri.013G098900, Potri.013G103600, Potri.013G108600, Potri.013G113700, Potri.013G114200, Potri.013G116400, Potri.013G117100, Potri.013G131100, Potri.013G132400, Potri.013G135600, Potri.014G003800, Potri.014G005600, Potri.014G007800, Potri.014G013400, Potri.014G016500, Potri.014G017100, Potri.014G022800, Potri.014G023000,
Potri.014G026500, Potri.014G026900, Potri.014G032000, Potri.014G037400, Potri.014G037600, Potri.014G037700, Potri.014G037800, Potri.014G047300, Potri.014G049400, Potri.014G050200, Potri.014G056800, Potri.014G058400, Potri.014G058500, Potri.014G061100, Potri.014G061400, Potri.014G061500, Potri.014G064000, Potri.014G065100, Potri.014G065600, Potri.014G065700, Potri.014G065900, Potri.014G071000, Potri.014G072400, Potri.014G073000, Potri.014G076600,
Potri.014G081300, Potri.014G083300, Potri.014G085600, Potri.014G087400, Potri.014G088100, Potri.014G088700, Potri.014G093100, Potri.014G098300, Potri.014G098400, Potri.014G100300, Potri.014G104000, Potri.014G107700, Potri.014G107900, Potri.014G108000, Potri.014G111400, Potri.014G112700, Potri.014G114800, Potri.014G114900, Potri.014G116400, Potri.014G118500, Potri.014G124100, Potri.014G129000, Potri.014G129100, Potri.014G137600, Potri.014G140200,
Potri.014G144400, Potri.014G145400, Potri.014G149900, Potri.014G152200, Potri.014G153300, Potri.014G153800, Potri.014G161600, Potri.014G166200, Potri.014G171300, Potri.014G172000, Potri.014G172200, Potri.014G173200, Potri.014G174800, Potri.014G178100, Potri.014G186100, Potri.014G193200, Potri.014G196800, Potri.015G002800, Potri.015G008700, Potri.015G010400, Potri.015G010600, Potri.015G011900, Potri.015G012400, Potri.015G012700, Potri.015G012800,
Potri.015G017000, Potri.015G018800, Potri.015G021600, Potri.015G027900, Potri.015G044500, Potri.015G045300, Potri.015G045600, Potri.015G051600, Potri.015G059900, Potri.015G064400, Potri.015G070800, Potri.015G072500, Potri.015G073800, Potri.015G074200, Potri.015G078300, Potri.015G083700, Potri.015G084700, Potri.015G086600, Potri.015G091300, Potri.015G091900, Potri.015G097400, Potri.015G106400, Potri.015G109500, Potri.015G116400, Potri.015G130100,
Potri.015G131100, Potri.015G131200, Potri.015G140900, Potri.015G147000, Potri.015G147100, Potri.015G147300, Potri.016G004200, Potri.016G006500, Potri.016G009400, Potri.016G012500, Potri.016G018700, Potri.016G019900, Potri.016G023100, Potri.016G024400, Potri.016G031400, Potri.016G031600, Potri.016G035400, Potri.016G037200, Potri.016G040900, Potri.016G043300, Potri.016G046000, Potri.016G049100, Potri.016G049900, Potri.016G050400, Potri.016G051000,
Potri.016G051200, Potri.016G051800, Potri.016G052900, Potri.016G058100, Potri.016G058300, Potri.016G064300, Potri.016G072800, Potri.016G074500, Potri.016G076100, Potri.016G076200, Potri.016G076300, Potri.016G076400, Potri.016G079800, Potri.016G079900, Potri.016G080400, Potri.016G092900, Potri.016G097900, Potri.016G099300, Potri.016G100100, Potri.016G101400, Potri.016G104600, Potri.016G110000, Potri.016G114500, Potri.016G114700, Potri.016G115900,
Potri.016G116100, Potri.016G119800, Potri.016G125600, Potri.016G126800, Potri.016G139500, Potri.017G007000, Potri.017G007800, Potri.017G008300, Potri.017G008700, Potri.017G014100, Potri.017G014800, Potri.017G018300, Potri.017G023900, Potri.017G029000, Potri.017G034800, Potri.017G038200, Potri.017G039200, Potri.017G050800, Potri.017G053900, Potri.017G054200, Potri.017G054700, Potri.017G056400, Potri.017G057800, Potri.017G063600, Potri.017G065600,
Potri.017G072300, Potri.017G074000, Potri.017G074300, Potri.017G074800, Potri.017G077200, Potri.017G080700, Potri.017G087200, Potri.017G087400, Potri.017G087500, Potri.017G099800, Potri.017G102300, Potri.017G102400, Potri.017G103100, Potri.017G103800, Potri.017G111400, Potri.017G114600, Potri.017G122300, Potri.017G133600, Potri.017G133700, Potri.017G134000, Potri.017G134900, Potri.017G141600, Potri.017G143300, Potri.017G144200, Potri.017G146600,
Potri.018G001300, Potri.018G002000, Potri.018G005800, Potri.018G006500, Potri.018G013700, Potri.018G014100, Potri.018G017300, Potri.018G020400, Potri.018G022300, Potri.018G022500, Potri.018G025600, Potri.018G026400, Potri.018G027800, Potri.018G030000, Potri.018G031700, Potri.018G032100, Potri.018G032200, Potri.018G036600, Potri.018G043400, Potri.018G044200, Potri.018G045200, Potri.018G058600, Potri.018G058900, Potri.018G069900, Potri.018G072900,
Potri.018G075400, Potri.018G077800, Potri.018G079800, Potri.018G091400, Potri.018G102400, Potri.018G103500, Potri.018G107600, Potri.018G108500, Potri.018G109100, Potri.018G110700, Potri.018G113600, Potri.018G114600, Potri.018G116700, Potri.018G117600, Potri.018G117700, Potri.018G120800, Potri.018G121500, Potri.018G121600, Potri.018G121900, Potri.018G127500, Potri.018G127800, Potri.018G144700, Potri.018G148900, Potri.018G149000, Potri.018G152100,
Potri.019G004000, Potri.019G008300, Potri.019G015100, Potri.019G018100, Potri.019G020900, Potri.019G030100, Potri.019G030800, Potri.019G036900, Potri.019G039000, Potri.019G039500, Potri.019G042300, Potri.019G050800, Potri.019G058300, Potri.019G058400, Potri.019G061700, Potri.019G063700, Potri.019G070900, Potri.019G075500, Potri.019G083800, Potri.019G084100, Potri.019G086700, Potri.019G089900, Potri.019G100000, Potri.019G100300, Potri.019G101600,
Potri.019G128400, Potri.019G129300, Potri.019G130300, Potri.019G130400, Potri.T002400, Potri.T009300, Potri.T012100, Potri.T012400, Potri.T020800, Potri.T024900, Potri.T027700, Potri.T031800, Potri.T033200, Potri.T035400, Potri.T037500, Potri.T050800, Potri.T060600, Potri.T063000, Potri.T063500, Potri.T066400, Potri.T072400, Potri.T073500, Potri.T074200, Potri.T074300, Potri.T074800,
Potri.T076800, Potri.T079600, Potri.T081100, Potri.T081700, Potri.T082300, Potri.T085200, Potri.T087400, Potri.T087800, Potri.T095300, Potri.T095600, Potri.T104700, Potri.T109400, Potri.T109800, Potri.T110200, Potri.T114300, Potri.T118500, Potri.T122700, Potri.T124000, Potri.T129100, Potri.T138800, Potri.T139600, Potri.T139800, Potri.T144300, Potri.T146200, Potri.T147200,
Potri.T153900, Potri.T154400, Potri.T155800, Potri.T156500, Potri.T162100, Potri.T162600, Potri.T174000, Potri.T174700, Potri.T175600

Regulon: Potri.002G152200 targets
